Organism: Obesumbacterium proteus DSM 2777, genome GCF_001586165.1 (Gammaproteobacteria); 7 of 8 orthologous groups of one pathway present.

- CysN, Sulfate adenylyltransferase large subunit (COG2895; EC 2.7.7.4): DSM2777_RS07585 (WP_061553589.1, 479 aa)
- CysC, Adenylylsulfate kinase (COG0529; EC 2.7.1.25): DSM2777_RS07590 (WP_061553590.1, 213 aa)
- CysH, Phosphoadenylyl sulfate (PAPS) reductase (COG0175; EC 1.8.4.8): DSM2777_RS19420 (WP_061554919.1, 243 aa)
- CysJ, Sulfite reductase alpha subunit (flavoprotein) (COG0369; EC 1.8.1.2): DSM2777_RS19430 (WP_046457221.1, 600 aa)
- CysI, Sulfite reductase beta subunit (hemoprotein) (COG0155; EC 1.8.1.2): DSM2777_RS19425 (WP_046457220.1, 577 aa)
- CysE, Serine acetyltransferase (COG1045; EC 2.3.1.30): DSM2777_RS00340 (WP_237087801.1, 180 aa), DSM2777_RS03280 (WP_061553168.1, 273 aa), DSM2777_RS08130 (WP_061553638.1, 171 aa)
- CysK, Cysteine synthase (COG0031; EC 2.5.1.47): DSM2777_RS12475 (WP_061554114.1, 294 aa), DSM2777_RS19570 (WP_061554931.1, 346 aa)
Not found in this genome: MET3 (COG2046)

Pathway or system: Cysteine biosynthesis.
